Glycerophospholipid metabolism in Caloramator mitchellensis

Class: Membrane lipid metabolism. Proteins placed by automatic annotation (unreviewed entries).

Member: glycerol-3-phosphate dehydrogenase [NAD(P)(+)] (EC 1.1.1.94); glycerol-3-phosphate dehydrogenase (NAD(+)) (EC 1.1.1.8). Genes: gpsA (ABG79_01551, A0A0R3JSX0)
  sn-glycerol 3-phosphate + NAD(+) = dihydroxyacetone phosphate + NADH + H(+) [RHEA:11092]
  sn-glycerol 3-phosphate + NADP(+) = dihydroxyacetone phosphate + NADPH + H(+) [RHEA:11096]
